Organism: Rhodanobacter denitrificans. Proteins placed by automatic annotation (unreviewed entries).

Member: D-alanine--D-alanine ligase (EC 6.3.2.4). Genes: ddl (R2APBS1_3267, I4WVP2), ddl (DEO45_11705, A0A368KCZ8)
  2 D-alanine + ATP = D-alanyl-D-alanine + ADP + phosphate + H(+) [RHEA:11224]
Member: UDP-N-acetylmuramate dehydrogenase (EC 1.3.1.98). Genes: murB (R2APBS1_2417, M4NFB8), murB (DEO45_04165, A0A368KGA8)
  UDP-N-acetyl-alpha-D-muramate + NADP(+) = UDP-N-acetyl-3-O-(1-carboxyvinyl)-alpha-D-glucosamine + NADPH + H(+) [RHEA:12248]
Member: UDP-N-acetylmuramoyl-L-alanine--D-glutamate ligase (EC 6.3.2.9); UDP-N-acetylmuramoyl-L-alanine--L-glutamate ligase (EC 6.3.2.53). Genes: murD2 (DEO45_01290, A0A368KHF8)
  UDP-N-acetyl-alpha-D-muramoyl-L-alanine + D-glutamate + ATP = UDP-N-acetyl-alpha-D-muramoyl-L-alanyl-D-glutamate + ADP + phosphate + H(+) [RHEA:16429]
  UDP-N-acetyl-alpha-D-muramoyl-L-alanine + L-glutamate + ATP = UDP-N-acetyl-alpha-D-muramoyl-L-alanyl-L-glutamate + ADP + phosphate + H(+) [RHEA:58816]
Member: UDP-N-acetylglucosamine 1-carboxyvinyltransferase (EC 2.5.1.7). Genes: murA (R2APBS1_3130, M4NJC2), murA (DEO45_01085, A0A368KKS2)
  phosphoenolpyruvate + UDP-N-acetyl-alpha-D-glucosamine = UDP-N-acetyl-3-O-(1-carboxyvinyl)-alpha-D-glucosamine + phosphate [RHEA:18681]
Member: UDP-N-acetylmuramate--L-alanine ligase (EC 6.3.2.8). Genes: murC (R2APBS1_3268, M4NS19), murC (DEO45_11700, A0A368KCY4)
  UDP-N-acetyl-alpha-D-muramate + L-alanine + ATP = UDP-N-acetyl-alpha-D-muramoyl-L-alanine + ADP + phosphate + H(+) [RHEA:23372]
Member: UDP-N-acetylmuramoyl-L-alanyl-D-glutamate--2,6-diaminopimelate ligase (EC 6.3.2.13). Genes: murE (R2APBS1_3273, M4NS24), murE (DEO45_11675, A0A368KFL1)
  UDP-N-acetyl-alpha-D-muramoyl-L-alanyl-D-glutamate + meso-2,6-diaminopimelate + ATP = UDP-N-acetyl-alpha-D-muramoyl-L-alanyl-gamma-D-glutamyl-meso-2,6-diaminopimelate + ADP + phosphate + H(+) [RHEA:23676]
Member: peptidoglycan glycosyltransferase (EC 2.4.99.28). Genes: R2APBS1_3165 (I4WR29), R2APBS1_0181 (M4NA97), mrdB (R2APBS1_0399, M4NAL1), R2APBS1_3345 (M4NHN1), ftsW (R2APBS1_3270, M4NKY6), mtgA (R2APBS1_0605, U3GKL7), DEO45_11335 (A0A368KCT9), mrdB (DEO45_14055, A0A368KCW3), ftsW (DEO45_11690, A0A368KF49), mrcB (DEO45_01220, A0A368KHE7), mtgA (DEO45_02070, A0A368KK90)
  [GlcNAc-(1->4)-Mur2Ac(oyl-L-Ala-gamma-D-Glu-L-Lys-D-Ala-D-Ala)](n)-di-trans,octa-cis-undecaprenyl diphosphate + beta-D-GlcNAc-(1->4)-Mur2Ac(oyl-L-Ala-gamma-D-Glu-L-Lys-D-Ala-D-Ala)-di-trans,octa-cis-undecaprenyl diphosphate = [GlcNAc-(1->4)-Mur2Ac(oyl-L-Ala-gamma-D-Glu-L-Lys-D-Ala-D-Ala)](n+1)-di-trans,octa-cis-undecaprenyl diphosphate + di-trans,octa-cis-undecaprenyl diphosphate + H(+) [RHEA:23708]
Member: UDP-N-acetylmuramoyl-tripeptide--D-alanyl-D-alanine ligase (EC 6.3.2.10). Genes: murF (R2APBS1_3272, M4NHA6), murF (DEO45_11680, A0A368KFC1)
  D-alanyl-D-alanine + UDP-N-acetyl-alpha-D-muramoyl-L-alanyl-gamma-D-glutamyl-meso-2,6-diaminopimelate + ATP = UDP-N-acetyl-alpha-D-muramoyl-L-alanyl-gamma-D-glutamyl-meso-2,6-diaminopimeloyl-D-alanyl-D-alanine + ADP + phosphate + H(+) [RHEA:28374]
Member: phospho-N-acetylmuramoyl-pentapeptide-transferase (EC 2.7.8.13). Genes: mraY (R2APBS1_3271, M4NHF8), mraY (DEO45_11685, A0A368KD99)
  UDP-N-acetyl-alpha-D-muramoyl-L-alanyl-gamma-D-glutamyl-meso-2,6-diaminopimeloyl-D-alanyl-D-alanine + di-trans,octa-cis-undecaprenyl phosphate = di-trans,octa-cis-undecaprenyl diphospho-N-acetyl-alpha-D-muramoyl-L-alanyl-D-glutamyl-meso-2,6-diaminopimeloyl-D-alanyl-D-alanine + UMP [RHEA:28386]
Member: undecaprenyldiphospho-muramoylpentapeptide beta-N-acetylglucosaminyltransferase (EC 2.4.1.227). Genes: murG (R2APBS1_3269, I4WVP4), murG (DEO45_11695, A0A368KCY0)
  di-trans,octa-cis-undecaprenyl diphospho-N-acetyl-alpha-D-muramoyl-L-alanyl-D-glutamyl-meso-2,6-diaminopimeloyl-D-alanyl-D-alanine + UDP-N-acetyl-alpha-D-glucosamine = di-trans,octa-cis-undecaprenyl diphospho-[N-acetyl-alpha-D-glucosaminyl-(1->4)]-N-acetyl-alpha-D-muramoyl-L-alanyl-D-glutamyl-meso-2,6-diaminopimeloyl-D-alanyl-D-alanine + UDP + H(+) [RHEA:31227]
Member: UDP-N-acetyl-alpha-D-muramoyl-L-alanyl-L-glutamate epimerase (EC 5.1.1.23). Genes: murL (R2APBS1_3190, M4NRT9), murL (DEO45_01295, A0A368KLE2)
  UDP-N-acetyl-alpha-D-muramoyl-L-alanyl-L-glutamate + ATP + H2O = UDP-N-acetyl-alpha-D-muramoyl-L-alanyl-D-glutamate + AMP + diphosphate + H(+) [RHEA:58812]
Member: UDP-N-acetylmuramoyl-L-alanine--L-glutamate ligase (EC 6.3.2.53). Genes: murD2 (R2APBS1_3189, M4NH31)
  UDP-N-acetyl-alpha-D-muramoyl-L-alanine + L-glutamate + ATP = UDP-N-acetyl-alpha-D-muramoyl-L-alanyl-L-glutamate + ADP + phosphate + H(+) [RHEA:58816]
Other members. Genes: murJ (R2APBS1_1236, I4WTR1), mrdA (R2APBS1_0398, M4NAN9), R2APBS1_0402 (M4NDP0), R2APBS1_0461 (M4NIJ5), ftsI (R2APBS1_3274, M4NJR7), DEO45_14325 (A0A368KAA6), mrdA (DEO45_14050, A0A368KAF2), DEO45_14070 (A0A368KCE0), ftsI (DEO45_11670, A0A368KD13), mviN (DEO45_04470, A0A368KGG5)

Pathway: peptidoglycan biosynthesis (cell wall biogenesis) in Rhodanobacter denitrificans.
